Pathway: Limonene and pinene degradation - Mesorhizobium jarvisii
KEGG pathway mjr00903
Organism: Mesorhizobium jarvisii (Prokaryotes > Bacteria > Alphaproteobacteria > Mesorhizobium)
Projected from a reference pathway through KEGG orthologs, so not all of it need apply to this organism.
Class: Metabolism > Metabolism of terpenoids and polyketides

Reactions:
(3S,6R)-6-Isopropenyl-3-methyl-2-oxo-oxepanone => (5R)-6-Hydroxy-5-isopropenyl-2-methylhexanoate. (3S,6R)-6-Isopropenyl-3-methyl-2-oxo-oxepanone + H2O <=> (5R)-6-Hydroxy-5-isopropenyl-2-methylhexanoate (R06391, EC 3.1.1.83). Catalysed by epsilon-lactone hydrolase: EB229_17475.
(4R,7R)-4-Isopropenyl-7-methyl-2-oxo-oxepanone => (3R)-6-Hydroxy-3-isopropenyl-heptanoate. (4R,7R)-4-Isopropenyl-7-methyl-2-oxo-oxepanone + H2O <=> (3R)-6-Hydroxy-3-isopropenyl-heptanoate (R06390, EC 3.1.1.83). Catalysed by epsilon-lactone hydrolase: EB229_17475.
Perillyl aldehyde => Perillic acid. Perillyl aldehyde + H2O + NAD+ <=> Perillic acid + NADH + H+ (R06366, EC 1.2.1.3). Catalysed by aldehyde dehydrogenase (NAD+): EB229_03485, EB229_13425, EB229_15770, EB229_16160, EB229_32895.
(3S,6S)-6-Isopropenyl-3-methyl-2-oxo-oxepanone => (5S)-6-Hydroxy-5-isopropenyl-2-methylhexanoate. (3S,6S)-6-Isopropenyl-3-methyl-2-oxo-oxepanone + H2O <=> (5S)-6-Hydroxy-5-isopropenyl-2-methylhexanoate (R06393, EC 3.1.1.83). Catalysed by epsilon-lactone hydrolase: EB229_17475.
(4S,7R)-4-Isopropenyl-7-methyl-2-oxo-oxepanone => (3S)-6-Hydroxy-3-isopropenyl-heptanoate. (4S,7R)-4-Isopropenyl-7-methyl-2-oxo-oxepanone + H2O <=> (3S)-6-Hydroxy-3-isopropenyl-heptanoate (R06392, EC 3.1.1.83). Catalysed by epsilon-lactone hydrolase: EB229_17475.
